One subsystem of EMBL GEMs Desulfurobacterium indicum K6013, a genome-scale metabolic model of Desulfurobacterium indicum K6013: 26 reactions and 22 genes.
The model file names no subsystems; reactions are grouped by the subsystem or pathway that their identifiers have in BiGG, VMH, KEGG or MetaCyc, so a group may be only a fragment of its pathway.

- 4-Aminobutanoate + 2-Oxoglutarate -> L-Glutamate + Succinic semialdehyde in the cytosol. 4-aminobutyrate transaminase (EC 2.6.1.19), encoded by WP_076713189.1.
- Acetyl-CoA + L-Glutamate -> N-Acetyl-L-glutamate + CoA + H+ in the cytosol. N-acetylglutamate synthase (EC 2.3.1.1), encoded by WP_076712372.1 or WP_076713020.1.
- N-Acetyl-L-glutamate + ATP -> N-Acetyl-L-glutamyl 5-phosphate + ADP in the cytosol. Acetylglutamate kinase (EC 2.7.2.8), encoded by WP_076712861.1.
- N-Acetyl-L-glutamate 5-semialdehyde + NADP+ + Phosphate <-> N-Acetyl-L-glutamyl 5-phosphate + H+ + NADPH in the cytosol. N-acetyl-g-glutamyl-phosphate reductase (EC 1.2.1.38), encoded by WP_078058041.1.
- N2-Acetyl-L-ornithine + 2-Oxoglutarate <-> N-Acetyl-L-glutamate 5-semialdehyde + L-Glutamate in the cytosol. Acetylornithine transaminase (EC 2.6.1.11), encoded by WP_076712745.1.
- N-Acetyl-L-glutamate 5-semialdehyde + H2O -> Acetate + L-Glutamate 5-semialdehyde in the cytosol. N-acetylornithine deacetylase, no gene assigned.
- L-Glutamate 5-semialdehyde -> 1-Pyrroline-5-carboxylate + H+ + H2O in the cytosol. L-glutamate 5-semialdehyde dehydratase (spontaneous), spontaneous (no gene).
- 1-Pyrroline-5-carboxylate + 2 H+ + NADPH -> NADP+ + L-Proline in the cytosol. Pyrroline-5-carboxylate reductase (EC 1.5.1.2), encoded by WP_078058185.1.
- 1-Pyrroline-5-carboxylate + 2 H+ + NADH -> NAD+ + L-Proline in the cytosol. Pyrroline-5-carboxylate reductase(nadh) (EC 1.5.99.8), encoded by WP_078058185.1.
- ATP + L-Glutamate -> ADP + L-Glutamate 5-phosphate in the cytosol. Glutamate 5-kinase (EC 2.7.2.11), encoded by WP_076712902.1.
- L-Glutamate 5-phosphate + H+ + NADPH -> L-Glutamate 5-semialdehyde + NADP+ + Phosphate in the cytosol. Glutamate-5-semialdehyde dehydrogenase (EC 1.2.1.41), encoded by WP_076712160.1.
- H2O + NAD+ + Succinic semialdehyde -> 2 H+ + NADH + Succinate in the cytosol. Succinate-semialdehyde dehydrogenase (NAD) (EC 1.2.1.24), encoded by WP_076712622.1.
- H2O + NADP+ + Succinic semialdehyde -> 2 H+ + NADPH + Succinate in the cytosol. Succinate-semialdehyde dehydrogenase (NADP) (EC 1.2.1.79), encoded by WP_076712622.1.
- S-Adenosyl-L-methionine + H+ -> S-Adenosylmethioninamine + CO2 in the cytosol. Adenosylmethionine decarboxylase (EC 4.1.1.50), encoded by WP_076713052.1 or WP_076713357.1.
- S-Adenosylmethioninamine + Putrescine -> 5-Methylthioadenosine + H+ + Spermidine in the cytosol. Spermidine synthase (EC 2.5.1.16), encoded by WP_076713243.1.
- 5-Methylthioadenosine + Phosphate -> Adenine + 5-Methylthio-5-deoxy-D-ribose 1-phosphate in the cytosol. 5  methylthioadenosine phosphorylase (EC 2.4.2.28), encoded by WP_076712619.1 or WP_076713375.1.
- 5-Methylthio-5-deoxy-D-ribose 1-phosphate <-> 5-Methylthio-5-deoxy-D-ribulose 1-phosphate in the cytosol. 5-methylthioribose-1-phosphate isomerase (EC 5.3.1.23), encoded by WP_076712356.1.
- 5-Methylthio-5-deoxy-D-ribulose 1-phosphate -> H2O + 2,3-diketo-5-methylthio-1-phosphopentane in the cytosol. 5-Methylthio-5-deoxy-D-ribulose 1-phosphate dehydratase (EC 4.2.1.109), no gene assigned.
- 3 H2O + 2 NAD+ + 2,3-diketo-5-methylthio-1-phosphopentane -> Formate + 4 H+ + 2 NADH + Phosphate + 2-keto-4-methylthiobutyrate in the cytosol. 2,3-diketo-5-methylthio-1-phosphopentane degradation reaction, no gene assigned.
- 2 ATP + L-Glutamine + H2O + Bicarbonate -> 2 ADP + Carbamoyl phosphate + L-Glutamate + 2 H+ + Phosphate in the cytosol. Carbamoyl-phosphate synthase (glutamine-hydrolysing) (EC 6.3.5.5), encoded by WP_076712717.1 or (WP_076712717.1 and WP_076713284.1).
- Carbamoyl phosphate + Ornithine <-> L-Citrulline + H+ + Phosphate in the cytosol. Ornithine carbamoyltransferase (EC 2.1.3.3), encoded by WP_076713184.1.
- L-Aspartate + ATP + L-Citrulline -> AMP + N(omega)-(L-Arginino)succinate + H+ + Diphosphate in the cytosol. Argininosuccinate synthase (EC 6.3.4.5), encoded by WP_076713063.1.
- N(omega)-(L-Arginino)succinate <-> L-Arginine + Fumarate in the cytosol. Argininosuccinate lyase (EC 4.3.2.1), encoded by WP_076713303.1.
- L-Arginine + H+ -> Agmatine + CO2 in the cytosol. Arginine decarboxylase (EC 4.1.1.19), no gene assigned.
- Agmatine + H2O -> Putrescine + Urea in the cytosol. Agmatinase (EC 3.5.3.11), encoded by WP_076713242.1.
- 2-Oxoglutarate + Ornithine -> L-Glutamate + L-Glutamate 5-semialdehyde in the cytosol. Ornithine transaminase (EC 2.6.1.13), encoded by WP_076712745.1.

Genes: WP_076713189.1, WP_076712861.1, WP_076712372.1, WP_076713020.1, WP_076712745.1, WP_076713052.1, WP_076713357.1, WP_076713242.1, WP_078058041.1, WP_076713303.1, WP_076713063.1, WP_076712717.1, WP_076713284.1, WP_076712160.1, WP_076712902.1, WP_076712619.1, WP_076713375.1, WP_076712356.1, WP_076713184.1, WP_078058185.1, WP_076713243.1, WP_076712622.1

Subsystem: Arginine and proline metabolism